Organism: Talaromyces atroroseus. Proteins placed by automatic annotation (unreviewed entries).

Sub-pathway: AMP from IMP
Step 1 of 2: adenylosuccinate synthase (EC 6.3.4.4). Genes: UA08_08674 (A0A225AG85)
  IMP + L-aspartate + GTP = N(6)-(1,2-dicarboxyethyl)-AMP + GDP + phosphate + 2 H(+) [RHEA:15753]
Step 2 of 2: adenylosuccinate lyase (EC 4.3.2.2). Genes: UA08_03658 (A0A225AQ82)
  N(6)-(1,2-dicarboxyethyl)-AMP = fumarate + AMP [RHEA:16853]
  (2S)-2-[5-amino-1-(5-phospho-beta-D-ribosyl)imidazole-4-carboxamido]succinate = 5-amino-1-(5-phospho-beta-D-ribosyl)imidazole-4-carboxamide + fumarate [RHEA:23920]

Pathway: AMP biosynthesis via de novo pathway (purine metabolism) in Talaromyces atroroseus.
